One carbon pool by folate in Photobacterium phosphoreum
Subsystem of Photobacterium_phosphoreum_S17_bc13_testmultiplegenomes (TheMEMOLab/SalmonMicrobialGenomeAtlas_SMGA), a genome-scale metabolic model of Photobacterium phosphoreum. It holds 9 reactions and 7 genes.
The model file names no subsystems; reactions are grouped by the subsystem or pathway that their identifiers have in BiGG, VMH, KEGG or MetaCyc, so a group may be only a fragment of its pathway.

1. 5 6 7 8 tetrahydrofolate NADP plus oxidoreductase (R_rxn00686), EC 1.5.1.3
   Nicotinamide adenine dinucleotide phosphate + 5,6,7,8-Tetrahydrofolate <-> H+ + Nicotinamide adenine dinucleotide phosphate - reduced + 7,8-Dihydrofolate  (cytosol)
   Genes: Photobacterium_phosphoreum_S17_bc13__testmultiplegenomes.RAST.CDS.2359

2. dihydrofolate NADP plus oxidoreductase (R_rxn01602), EC 1.5.1.3
   Nicotinamide adenine dinucleotide phosphate + 7,8-Dihydrofolate <-> H+ + Nicotinamide adenine dinucleotide phosphate - reduced + Folate  (cytosol)
   Genes: Photobacterium_phosphoreum_S17_bc13__testmultiplegenomes.RAST.CDS.2359

3. Formate tetrahydrofolate ligase ADP forming (R_rxn00690), EC 6.3.4.3
   ATP + Formate + 5,6,7,8-Tetrahydrofolate -> ADP + Phosphate + 10-Formyltetrahydrofolate  (cytosol)
   Genes: Photobacterium_phosphoreum_S17_bc13__testmultiplegenomes.RAST.CDS.1325

4. 5 10 Methenyltetrahydrofolate 5 hydrolase decyclizing (R_rxn01211), EC 3.5.4.9
   H2O + 5,10-Methenyltetrahydrofolate <-> H+ + 10-Formyltetrahydrofolate  (cytosol)
   Genes: Photobacterium_phosphoreum_S17_bc13__testmultiplegenomes.RAST.CDS.1219

5. 5 methyltetrahydrofolate NADP plus oxidoreductase (R_rxn00910), EC 1.5.1.20
   Nicotinamide adenine dinucleotide phosphate + 5-Methyltetrahydrofolate <-> H+ + Nicotinamide adenine dinucleotide phosphate - reduced + 5,10-Methylenetetrahydrofolate  (cytosol)
   Genes: Photobacterium_phosphoreum_S17_bc13__testmultiplegenomes.RAST.CDS.3763

6. 5 10 methylenetetrahydrofolate NADP plus oxidoreductase (R_rxn00907), EC 1.5.1.5
   Nicotinamide adenine dinucleotide phosphate + 5,10-Methylenetetrahydrofolate <-> Nicotinamide adenine dinucleotide phosphate - reduced + 5,10-Methenyltetrahydrofolate  (cytosol)
   Genes: Photobacterium_phosphoreum_S17_bc13__testmultiplegenomes.RAST.CDS.1219

7. S Aminomethyldihydrolipoylprotein 6S tetrahydrofolate aminomethyltransferase ammonia forming (R_rxn01652), EC 2.1.2.10
   H2O + 5,10-Methenyltetrahydrofolate <-> H+ + 5-Formyltetrahydrofolate  (cytosol)
   Genes: Photobacterium_phosphoreum_S17_bc13__testmultiplegenomes.RAST.CDS.2691

8. 5 Formyltetrahydrofolate cyclo ligase ADP forming (R_rxn01653), EC 6.3.3.2
   ATP + 5-Formyltetrahydrofolate -> ADP + Phosphate + 5,10-Methenyltetrahydrofolate  (cytosol)
   Genes: Photobacterium_phosphoreum_S17_bc13__testmultiplegenomes.RAST.CDS.1570

9. R04326 (R_rxn03005), EC 2.1.2.2
   2 H+ + 5,6,7,8-Tetrahydrofolate + N2-Formyl-N1-(5-phospho-D-ribosyl)glycinamide <-> H2O + 5,10-Methenyltetrahydrofolate + N1-(5-Phospho-D-ribosyl)glycinamide  (cytosol)
   Genes: Photobacterium_phosphoreum_S17_bc13__testmultiplegenomes.RAST.CDS.1410